Glycolysis in Klenkia taihuensis

Class: Carbohydrate degradation. Proteins placed by automatic annotation (unreviewed entries).

Sub-pathway: D-glyceraldehyde 3-phosphate and glycerone phosphate from D-glucose
Step 2 of 4: glucose-6-phosphate isomerase (EC 5.3.1.9). Genes: pgi (SAMN05661030_2728, A0A1I1QDD7)
  alpha-D-glucose 6-phosphate = beta-D-fructose 6-phosphate [RHEA:11816]
Step 3 of 4: 6-phosphofructokinase (EC 2.7.1.11). Genes: pfkA (SAMN05661030_0031, A0A1I1G7G3)
  beta-D-fructose 6-phosphate + ATP = beta-D-fructose 1,6-bisphosphate + ADP + H(+) [RHEA:16109]
Step 4 of 4: fructose-bisphosphate aldolase (EC 4.1.2.13). Genes: SAMN05661030_0758 (A0A1I1IGH1)
  beta-D-fructose 1,6-bisphosphate = D-glyceraldehyde 3-phosphate + dihydroxyacetone phosphate [RHEA:14729]

Sub-pathway: D-glyceraldehyde 3-phosphate from glycerone phosphate
Step 1 of 1: triose-phosphate isomerase (EC 5.3.1.1). Genes: tpiA (SAMN05661030_2739, A0A1I1QM72)
  D-glyceraldehyde 3-phosphate = dihydroxyacetone phosphate [RHEA:18585]

Sub-pathway: pyruvate from D-glyceraldehyde 3-phosphate
Step 2 of 5: phosphoglycerate kinase (EC 2.7.2.3). Genes: pgk (SAMN05661030_2738, A0A1I1QE22)
  (2R)-3-phosphoglycerate + ATP = (2R)-3-phospho-glyceroyl phosphate + ADP [RHEA:14801]
Step 3 of 5: phosphoglycerate mutase (2,3-diphosphoglycerate-dependent) (EC 5.4.2.11); phosphoglycerate mutase (2,3-diphosphoglycerate-independent) (EC 5.4.2.12). Genes: gpmA (SAMN05661030_0966, A0A1I1J689)
  (2R)-2-phosphoglycerate = (2R)-3-phosphoglycerate [RHEA:15901]
Step 4 of 5: phosphopyruvate hydratase (EC 4.2.1.11). Genes: eno (SAMN05661030_1780, A0A1I1MRE9)
  (2R)-2-phosphoglycerate = phosphoenolpyruvate + H2O [RHEA:10164]
Step 5 of 5: pyruvate kinase (EC 2.7.1.40). Genes: SAMN05661030_3655 (A0A1I1TDQ4)
  pyruvate + ATP = phosphoenolpyruvate + ADP + H(+) [RHEA:18157]
